beta-Alanine metabolism - Tessaracoccus flavus
KEGG pathway tfl00410
Organism: Tessaracoccus flavus (Prokaryotes > Bacteria > Actinomycetota > Tessaracoccus)
The steps and any description are KEGG's general ones. This genome's genes are matched to them by orthology.
Class: Metabolism > Metabolism of other amino acids

## Reactions
- Propanoyl-CoA <=> Propenoyl-CoA. Propanoyl-CoA + Oxygen <=> Propenoyl-CoA + Hydrogen peroxide (R12356, EC 1.3.3.6). Catalysed by acyl-CoA oxidase: RPIT_01915.
- 3-Oxopropanoate => Acetyl-CoA. 3-Oxopropanoate + CoA + NAD+ <=> Acetyl-CoA + CO2 + NADH + H+ (R00705, EC 1.2.1.18, 1.2.1.27). Catalysed by malonate-semialdehyde dehydrogenase (acetylating) / methylmalonate-semialdehyde dehydrogenase: RPIT_03285.
- 3-Oxopropanoate => Acetyl-CoA. 3-Oxopropanoate + CoA + NADP+ <=> Acetyl-CoA + CO2 + NADPH + H+ (R00706, EC 1.2.1.18). Catalysed by malonate-semialdehyde dehydrogenase (acetylating) / methylmalonate-semialdehyde dehydrogenase: RPIT_03285.
